RNA polymerase - Aureibacter tunicatorum
KEGG pathway atk03020
Organism: Aureibacter tunicatorum (Prokaryotes > Bacteria > Bacteroidota > Aureibacter)
Derived from the reference map by orthology, which does not show that the pathway is active here.
Class: Genetic Information Processing > Transcription

## Genes
- rpoB (AUTU_04700): DNA-directed RNA polymerase subunit beta [K03043; EC 2.7.7.6]
- rpoC (AUTU_04710): DNA-directed RNA polymerase subunit beta' [K03046; EC 2.7.7.6]
- rpoA (AUTU_05040): DNA-directed RNA polymerase subunit alpha [K03040; EC 2.7.7.6]
